One subsystem of EMBL GEMs Pelagirhabdus alkalitolerans S5, a genome-scale metabolic model of Pelagirhabdus alkalitolerans S5: 35 reactions and 9 genes.
The model file names no subsystems; reactions are grouped by the subsystem or pathway that their identifiers have in BiGG, VMH, KEGG or MetaCyc, so a group may be only a fragment of its pathway.

- Butanoyl-CoA + Flavin adenine dinucleotide oxidized <=> Crotonoyl-CoA + Flavin adenine dinucleotide reduced in the cytosol. Acyl-CoA dehydrogenase (butanoyl-CoA) (EC 1.3.99.3), no gene assigned.
- Flavin adenine dinucleotide oxidized + Hexanoyl-CoA (n-C6:0CoA) <=> Flavin adenine dinucleotide reduced + Trans-Hex-2-enoyl-CoA in the cytosol. Acyl-CoA dehydrogenase (hexanoyl-CoA) (EC 1.3.99.3), no gene assigned.
- (S)-3-Hydroxyhexanoyl-CoA <=> H2O + Trans-Hex-2-enoyl-CoA in the cytosol. 3-hydroxyacyl-CoA dehydratase (3-hydroxyhexanoyl-CoA) (EC 4.2.1.74), no gene assigned.
- Flavin adenine dinucleotide oxidized + Octanoyl-CoA (n-C8:0CoA) <=> Flavin adenine dinucleotide reduced + Trans-Oct-2-enoyl-CoA in the cytosol. Acyl-CoA dehydrogenase (octanoyl-CoA) (EC 1.3.99.3), no gene assigned.
- (S)-3-Hydroxyoctanoyl-CoA <=> H2O + Trans-Oct-2-enoyl-CoA in the cytosol. 3-hydroxyacyl-CoA dehydratase (3-hydroxyoctanoyl-CoA) (EC 4.2.1.74), no gene assigned.
- Tetradecenoyl-CoA (n-C14:1CoA) <=> Trans-Tetradec-2-enoyl-CoA in the cytosol. 3-cis-2-trans-enoyl-CoA isomerase (EC 5.3.3.8), encoded by WP_090796194.1.
- Hexadecenoyl-CoA (n-C16:1CoA) <=> Trans-Hexadec-2-enoyl-CoA in the cytosol. 3-cis-2-trans-enoyl-CoA isomerase (EC 5.3.3.8), encoded by WP_090796194.1.
- Flavin adenine dinucleotide oxidized + Palmitoyl-CoA (n-C16:0CoA) <=> Flavin adenine dinucleotide reduced + Trans-Hexadec-2-enoyl-CoA in the cytosol. Acyl-CoA dehydrogenase (hexadecanoyl-CoA) (EC 1.3.99.3), no gene assigned.
- Octadecenoyl-CoA (n-C18:1CoA) <=> Trans-Octadec-2-enoyl-CoA in the cytosol. 3-cis-2-trans-enoyl-CoA isomerase (EC 5.3.3.8), encoded by WP_090796194.1.
- (S)-3-Hydroxyoctadecanoyl-CoA <=> H2O + Trans-Octadec-2-enoyl-CoA in the cytosol. 3-hydroxyacyl-CoA dehydratase (3-hydroxyoctadecanoyl-CoA) (EC 4.2.1.134), no gene assigned.
- 2 Acetyl-CoA <=> Acetoacetyl-CoA + Coenzyme A in the cytosol. Acetyl-CoA C-acetyltransferase (EC 2.3.1.9), encoded by WP_090796702.1.
- Acetoacetyl-CoA + H+ + Nicotinamide adenine dinucleotide - reduced <=> (S)-3-Hydroxybutanoyl-CoA + Nicotinamide adenine dinucleotide in the cytosol. 3-hydroxyacyl-CoA dehydrogenase (acetoacetyl-CoA) (EC 1.1.1.35), encoded by WP_090795538.1.
- (S)-3-Hydroxybutanoyl-CoA + Nicotinamide adenine dinucleotide => Acetoacetyl-CoA + H+ + Nicotinamide adenine dinucleotide - reduced in the cytosol. 3-hydroxyacyl-CoA dehydrogenase (acetoacetyl-CoA) (EC 1.1.1.35), encoded by WP_090796194.1.
- Acetyl-CoA + Butanoyl-CoA <=> 3-Oxohexanoyl-CoA + Coenzyme A in the cytosol. Acetyl-CoA C-acyltransferase (butanoyl-CoA) (r) (EC 2.3.1.9), encoded by WP_090796702.1.
- 3-Oxohexanoyl-CoA + H+ + Nicotinamide adenine dinucleotide - reduced <=> (S)-3-Hydroxyhexanoyl-CoA + Nicotinamide adenine dinucleotide in the cytosol. 3-hydroxyacyl-CoA dehydrogenase (3-oxohexanoyl-CoA) (EC 1.1.1.35), encoded by WP_090795538.1.
- (S)-3-Hydroxyhexanoyl-CoA + Nicotinamide adenine dinucleotide => 3-Oxohexanoyl-CoA + H+ + Nicotinamide adenine dinucleotide - reduced in the cytosol. 3-hydroxyacyl-CoA dehydrogenase (3-oxohexanoyl-CoA) (EC 1.1.1.35), encoded by WP_090796194.1.
- Acetyl-CoA + Hexanoyl-CoA (n-C6:0CoA) <=> 3-Oxooctanoyl-CoA + Coenzyme A in the cytosol. Acetyl-CoA C-acyltransferase (hexanoyl-CoA) (r) (EC 2.3.1.9), no gene assigned.
- 3-Oxooctanoyl-CoA + H+ + Nicotinamide adenine dinucleotide - reduced <=> (S)-3-Hydroxyoctanoyl-CoA + Nicotinamide adenine dinucleotide in the cytosol. 3-hydroxyacyl-CoA dehydrogenase (3-oxooctanoyl-CoA) (EC 1.1.1.35), encoded by WP_090795538.1.
- (S)-3-Hydroxyoctanoyl-CoA + Nicotinamide adenine dinucleotide => 3-Oxooctanoyl-CoA + H+ + Nicotinamide adenine dinucleotide - reduced in the cytosol. 3-hydroxyacyl-CoA dehydrogenase (3-oxooctanoyl-CoA) (EC 1.1.1.35), encoded by WP_090796194.1.
- 3-Oxooctadecanoyl-CoA + Coenzyme A <=> Acetyl-CoA + Palmitoyl-CoA (n-C16:0CoA) in the cytosol. Acetyl-CoA acyltransferase (hexadecanoyl-CoA), (r), no gene assigned.
- Acetyl-CoA + ATP + Bicarbonate => ADP + H+ + Malonyl-CoA + Phosphate in the cytosol. Acetyl-CoA carboxylase (EC 6.4.1.2), encoded by WP_090793564.1 and WP_090793959.1 and WP_090793962.1 and WP_090794719.1 and WP_090794729.1.
- Acyl carrier protein + Malonyl-CoA <=> Coenzyme A + Malonyl-[acyl-carrier protein] in the cytosol. Malonyl-CoA-ACP transacylase (EC 2.3.1.86), no gene assigned.
- Acetoacetyl-ACP + 17 H+ + 5 Malonyl-[acyl-carrier protein] + 12 Nicotinamide adenine dinucleotide phosphate - reduced => 5 Acyl carrier protein + 5 CO2 + 6 H2O + Myristoyl-ACP (n-C14:0ACP) + 12 Nicotinamide adenine dinucleotide phosphate in the cytosol. Fatty acid biosynthesis (n-C14:0), no gene assigned.
- Acyl carrier protein + Acetyl-CoA <=> Acetyl-ACP + Coenzyme A in the cytosol. Acetyl-CoA ACP transacylase (EC 2.3.1.86), encoded by WP_090795826.1.
- Acetyl-CoA + H+ + Malonyl-[acyl-carrier protein] => Acetoacetyl-ACP + CO2 + Coenzyme A in the cytosol. Beta-ketoacyl-ACP synthase (2) (EC 2.3.1.180), no gene assigned.
- 3-Oxodecanoyl-CoA + H+ + Nicotinamide adenine dinucleotide - reduced <=> (S)-3-Hydroxydecanoyl-CoA + Nicotinamide adenine dinucleotide in the cytosol. 3-hydroxyacyl-CoA dehydrogenase (3-oxodecanoyl-CoA) (EC 1.1.1.35), encoded by WP_090795538.1.
- (S)-3-Hydroxydecanoyl-CoA + Nicotinamide adenine dinucleotide => 3-Oxodecanoyl-CoA + H+ + Nicotinamide adenine dinucleotide - reduced in the cytosol. 3-hydroxyacyl-CoA dehydrogenase (3-oxodecanoyl-CoA) (EC 1.1.1.35), encoded by WP_090796194.1.
- 3-Oxododecanoyl-CoA + H+ + Nicotinamide adenine dinucleotide - reduced <=> (S)-3-Hydroxydodecanoyl-CoA + Nicotinamide adenine dinucleotide in the cytosol. 3-hydroxyacyl-CoA dehydrogenase (3-oxododecanoyl-CoA) (EC 1.1.1.35), encoded by WP_090795538.1.
- (S)-3-Hydroxydodecanoyl-CoA + Nicotinamide adenine dinucleotide => 3-Oxododecanoyl-CoA + H+ + Nicotinamide adenine dinucleotide - reduced in the cytosol. 3-hydroxyacyl-CoA dehydrogenase (3-oxododecanoyl-CoA) (EC 1.1.1.35), encoded by WP_090796194.1.
- 3-Oxotetradecanoyl-CoA + H+ + Nicotinamide adenine dinucleotide - reduced <=> (S)-3-Hydroxytetradecanoyl-CoA + Nicotinamide adenine dinucleotide in the cytosol. 3-hydroxyacyl-CoA dehydrogenase (3-oxotetradecanoyl-CoA) (EC 1.1.1.35), encoded by WP_090795538.1.
- (S)-3-Hydroxytetradecanoyl-CoA + Nicotinamide adenine dinucleotide => 3-Oxotetradecanoyl-CoA + H+ + Nicotinamide adenine dinucleotide - reduced in the cytosol. 3-hydroxyacyl-CoA dehydrogenase (3-oxotetradecanoyl-CoA) (EC 1.1.1.35), encoded by WP_090796194.1.
- 3-Oxohexadecanoyl-CoA + H+ + Nicotinamide adenine dinucleotide - reduced <=> (S)-3-Hydroxyhexadecanoyl-CoA + Nicotinamide adenine dinucleotide in the cytosol. 3-hydroxyacyl-CoA dehydrogenase (3-oxohexadecanoyl-CoA) (EC 1.1.1.35), encoded by WP_090795538.1.
- (S)-3-Hydroxyhexadecanoyl-CoA + Nicotinamide adenine dinucleotide => 3-Oxohexadecanoyl-CoA + H+ + Nicotinamide adenine dinucleotide - reduced in the cytosol. 3-hydroxyacyl-CoA dehydrogenase (3-oxohexadecanoyl-CoA) (EC 1.1.1.35), encoded by WP_090796194.1.
- 3-Oxooctadecanoyl-CoA + H+ + Nicotinamide adenine dinucleotide - reduced <=> (S)-3-Hydroxyoctadecanoyl-CoA + Nicotinamide adenine dinucleotide in the cytosol. 3-hydroxyacyl-CoA dehydrogenase (3-oxooctadecanoyl-CoA), peroxisomal (EC 1.1.1.35), encoded by WP_090795538.1.
- (S)-3-Hydroxyoctadecanoyl-CoA + Nicotinamide adenine dinucleotide => 3-Oxooctadecanoyl-CoA + H+ + Nicotinamide adenine dinucleotide - reduced in the cytosol. 3-hydroxyacyl-CoA dehydrogenase (3-oxooctadecanoyl-CoA) (EC 1.1.1.35), encoded by WP_090796194.1.

Genes: WP_090796702.1, WP_090793564.1, WP_090793959.1, WP_090793962.1, WP_090794719.1, WP_090794729.1, WP_090795826.1, WP_090796194.1, WP_090795538.1

Subsystem: Membrane Lipid Metabolism